Organism: Gluconacetobacter diazotrophicus PA1 5. Proteins placed by automatic annotation (unreviewed entries).

Sub-pathway: isopentenyl diphosphate from 1-deoxy-D-xylulose 5-phosphate
Step 1 of 6: 1-deoxy-D-xylulose-5-phosphate reductoisomerase (EC 1.1.1.267). Genes: dxr (GDI2147, A9HKV5)
  2-C-methyl-D-erythritol 4-phosphate + NADP(+) = 1-deoxy-D-xylulose 5-phosphate + NADPH + H(+) [RHEA:13717]
Step 4 of 6: 2-C-methyl-D-erythritol 2,4-cyclodiphosphate synthase (EC 4.6.1.12); 2-C-methyl-D-erythritol 4-phosphate cytidylyltransferase (EC 2.7.7.60). Genes: ispDF (GDI2269, A9HLU2)
  4-CDP-2-C-methyl-D-erythritol 2-phosphate = 2-C-methyl-D-erythritol 2,4-cyclic diphosphate + CMP [RHEA:23864]
  2-C-methyl-D-erythritol 4-phosphate + CTP + H(+) = 4-CDP-2-C-methyl-D-erythritol + diphosphate [RHEA:13429]
Step 6 of 6: 4-hydroxy-3-methylbut-2-enyl diphosphate reductase (EC 1.17.7.4). Genes: ispH (GDI3102, A9HS93)
  isopentenyl diphosphate + 2 oxidized [2Fe-2S]-[ferredoxin] + H2O = (2E)-4-hydroxy-3-methylbut-2-enyl diphosphate + 2 reduced [2Fe-2S]-[ferredoxin] + 2 H(+) [RHEA:24488]
  dimethylallyl diphosphate + 2 oxidized [2Fe-2S]-[ferredoxin] + H2O = (2E)-4-hydroxy-3-methylbut-2-enyl diphosphate + 2 reduced [2Fe-2S]-[ferredoxin] + 2 H(+) [RHEA:24825]

Pathway: isopentenyl diphosphate biosynthesis via DXP pathway (isoprenoid biosynthesis) in Gluconacetobacter diazotrophicus PA1 5.
